Streptomycin biosynthesis - Chloracidobacterium thermophilum
KEGG pathway ctm00521
Organism: Chloracidobacterium thermophilum (Prokaryotes > Bacteria > Acidobacteriota > Chloracidobacterium)
Genes are placed on KEGG's reference pathway by orthology. The organism may not use every step.
Class: Metabolism > Biosynthesis of other secondary metabolites

Streptomycin is an aminocyclitol-aminoglycoside antibiotic produced by Streptomyces griseus. Streptomycin consists of aminocyclitol (streptidine), 6-deoxyhexose (streptose), and N-methyl-L-glucosamine moieties, which are formed by independent biosynthetic pathways. All of the moieties are derived from D-glucose. The streptidine moiety is synthesized via myo-inositol, which is then oxidized at C-1 and transaminated to give scyllo-inosamine. After phosphorylation, the compound is transamidinated by arginine. The same procedure is repeated at the C-3 position. The streptose moiety is made from D-glucose via a dTDP-glucose pathway. The exact biosynthetic route for the N-methyl-L-glucosamine moiety is unknown, though the biosynthetic gene cluster have been proposed.

dTDP-L-Rha biosynthesis, Glc-1P => dTDP-L-Rha (module M00793, complete in this genome):
1. D-Glucose 1-phosphate => dTDP-glucose. dTTP + D-Glucose 1-phosphate <=> Diphosphate + dTDP-glucose (R02328, EC 2.7.7.24). Catalysed by glucose-1-phosphate thymidylyltransferase: Cabther_A1666.
2. dTDP-glucose => dTDP-4-oxo-6-deoxy-D-glucose. dTDP-glucose <=> dTDP-4-oxo-6-deoxy-D-glucose + H2O (R06513, EC 4.2.1.46). Catalysed by dTDP-glucose 4,6-dehydratase: Cabther_A0815, Cabther_A0956.
3. dTDP-4-oxo-6-deoxy-D-glucose <=> dTDP-4-dehydro-beta-L-rhamnose (R06514, EC 5.1.3.13). Catalysed by dTDP-4-dehydrorhamnose 3,5-epimerase: Cabther_B0777, Cabther_A1665.
4. dTDP-4-dehydro-beta-L-rhamnose => dTDP-L-rhamnose. dTDP-L-rhamnose + NADP+ <=> dTDP-4-dehydro-beta-L-rhamnose + NADPH + H+ (R02777, EC 1.1.1.133). Catalysed by dTDP-4-dehydrorhamnose reductase: Cabther_A0838.

Further reactions:
D-Glucose 6-phosphate <=> 1D-myo-Inositol 3-phosphate (R07324, EC 5.5.1.4). Catalysed by myo-inositol-1-phosphate synthase: Cabther_A0685.
1D-myo-Inositol 3-phosphate => myo-Inositol. 1D-myo-Inositol 3-phosphate + H2O <=> myo-Inositol + Orthophosphate (R01187, EC 3.1.3.25). Catalysed by myo-inositol-1(or 4)-monophosphatase: Cabther_B0785.
D-Glucose => D-Glucose 6-phosphate. ATP + D-Glucose <=> ADP + D-Glucose 6-phosphate (R00299, EC 2.7.1.2). Catalysed by glucokinase: Cabther_A1232.

Modules complete in this genome:
dTDP-L-Rha biosynthesis, Glc-1P => dTDP-L-Rha (M00793)
